Glycogen biosynthesis in Photobacterium aphoticum

Class: Glycan biosynthesis. Proteins placed by automatic annotation (unreviewed entries).

Member: glucose-1-phosphate adenylyltransferase (EC 2.7.7.27). Genes: glgC (ABT58_13170, A0A0J1GL20)
  alpha-D-glucose 1-phosphate + ATP + H(+) = ADP-alpha-D-glucose + diphosphate [RHEA:12120]
Member: starch synthase (EC 2.4.1.21). Genes: glgA (ABT58_13165, A0A0J1GKQ8)
  [(1->4)-alpha-D-glucosyl](n) + ADP-alpha-D-glucose = [(1->4)-alpha-D-glucosyl](n+1) + ADP + H(+) [RHEA:18189]
Other members. Genes: glgB (ABT58_05355, A0A0J1GR52)
